Insulin receptor signalling cascade

Organism: Plasmodium falciparum
Source: Reactome R-PFA-74751

Inferred computationally, by protein orthology, from the curated human pathway; names of forms and residue numbers follow that pathway's proteins.

Part of: Signaling by Insulin receptor
Contains the pathways:
- IRS-mediated signalling

PMID: 9677303, 11282018

Genes (sub-pathways included) (5): PDEalpha, PDEbeta, PDEdelta, PDEgamma, PF3D7_1121900